Pathway: Pyruvate metabolism - Halorientalis sp. IM1011
KEGG pathway hali00620
Organism: Halorientalis sp. IM1011 (Prokaryotes > Archaea > Methanobacteriota > Halorientalis)
Projected from a reference pathway through KEGG orthologs, so not all of it need apply to this organism.
Class: Metabolism > Carbohydrate metabolism

[Pyruvate oxidation, pyruvate => acetyl-CoA (module M00307, complete in this genome)]
1. Pyruvate + Thiamin diphosphate => 2-(alpha-Hydroxyethyl)thiamine diphosphate. Pyruvate + Thiamin diphosphate <=> 2-(alpha-Hydroxyethyl)thiamine diphosphate + CO2 (R00014, EC 1.2.4.1). Catalysed by pyruvate dehydrogenase E1 component subunit alpha: BV210_00695, BV210_10065; pyruvate dehydrogenase E1 component subunit beta: BV210_10060.
2. 2-(alpha-Hydroxyethyl)thiamine diphosphate + Enzyme N6-(lipoyl)lysine <=> [Dihydrolipoyllysine-residue acetyltransferase] S-acetyldihydrolipoyllysine + Thiamin diphosphate (R03270, EC 1.2.4.1). Catalysed by pyruvate dehydrogenase E1 component subunit alpha: BV210_00695, BV210_10065; pyruvate dehydrogenase E1 component subunit beta: BV210_10060.
3. [Dihydrolipoyllysine-residue acetyltransferase] S-acetyldihydrolipoyllysine <=> Acetyl-CoA + Enzyme N6-(dihydrolipoyl)lysine. Acetyl-CoA + Enzyme N6-(dihydrolipoyl)lysine <=> CoA + [Dihydrolipoyllysine-residue acetyltransferase] S-acetyldihydrolipoyllysine (R02569, EC 2.3.1.12). Catalysed by pyruvate dehydrogenase E2 component (dihydrolipoyllysine-residue acetyltransferase): BV210_10055.
* Alternative to steps 1-3: Pyruvate => Acetyl-CoA. Pyruvate + CoA + NAD+ <=> Acetyl-CoA + CO2 + NADH + H+ (R00209, EC 1.2.1.104). Catalysed by pyruvate dehydrogenase E1 component subunit alpha: BV210_00695, BV210_10065; pyruvate dehydrogenase E1 component subunit beta: BV210_10060; dihydrolipoyl dehydrogenase: BV210_10040; pyruvate dehydrogenase E2 component (dihydrolipoyllysine-residue acetyltransferase): BV210_10055. Alternatively: 2 Reduced ferredoxin + Acetyl-CoA + CO2 + 2 H+ <=> 2 Oxidized ferredoxin + Pyruvate + CoA (R01196, EC 1.2.7.1, 1.2.7.11). Catalysed by pyruvate ferredoxin oxidoreductase alpha subunit: BV210_02215; pyruvate ferredoxin oxidoreductase beta subunit: BV210_02210; 2-oxoglutarate/2-oxoacid ferredoxin oxidoreductase subunit alpha: BV210_03435; 2-oxoglutarate/2-oxoacid ferredoxin oxidoreductase subunit beta: BV210_03430.
4. Enzyme N6-(dihydrolipoyl)lysine <=> Enzyme N6-(lipoyl)lysine. Enzyme N6-(dihydrolipoyl)lysine + NAD+ <=> Enzyme N6-(lipoyl)lysine + NADH + H+ (R07618, EC 1.8.1.4). Catalysed by dihydrolipoyl dehydrogenase: BV210_10040.

[Further reactions]
* (S)-Malate <=> Pyruvate + CO2. (S)-Malate + NADP+ <=> Pyruvate + CO2 + NADPH + H+ (R00216, EC 1.1.1.40). Catalysed by malate dehydrogenase (oxaloacetate-decarboxylating)(NADP+): BV210_00110, BV210_13940.
* Oxaloacetate <=> (S)-Malate. (S)-Malate + NAD+ <=> Oxaloacetate + NADH + H+ (R00342, EC 1.1.1.37). Catalysed by malate dehydrogenase: BV210_08680.
* Pyruvate <=> Phosphoenolpyruvate. ATP + Pyruvate + H2O <=> AMP + Phosphoenolpyruvate + Orthophosphate (R00199, EC 2.7.9.2). Catalysed by pyruvate, water dikinase: BV210_05435.
* Phosphoenolpyruvate => Pyruvate. ATP + Pyruvate <=> ADP + Phosphoenolpyruvate (R00200, EC 2.7.1.40). Catalysed by pyruvate kinase: BV210_12375.
* Acetyl phosphate => Acetate. Acetyl phosphate + H2O <=> Acetate + Orthophosphate (R00317, EC 3.6.1.7). Catalysed by acylphosphatase: BV210_16385.
* Acetate <=> Acetyl-CoA. ATP + Acetate + CoA <=> ADP + Acetyl-CoA + Orthophosphate (R00229, EC 6.2.1.13). Catalysed by acetate---CoA ligase (ADP-forming): BV210_17455.
* Acetate <=> Acetyl adenylate. ATP + Acetate <=> Diphosphate + Acetyl adenylate (R00316, EC 6.2.1.1). Catalysed by acetyl-CoA synthetase: BV210_02300, BV210_03545, BV210_08370, BV210_11335, BV210_15940, BV210_15950, BV210_18755.
* Acetyl adenylate <=> Acetyl-CoA. Acetyl adenylate + CoA <=> AMP + Acetyl-CoA (R00236, EC 6.2.1.1). Catalysed by acetyl-CoA synthetase: BV210_02300, BV210_03545, BV210_08370, BV210_11335, BV210_15940, BV210_15950, BV210_18755.
* Acetyl-CoA => Acetoacetyl-CoA. 2 Acetyl-CoA <=> CoA + Acetoacetyl-CoA (R00238, EC 2.3.1.9). Catalysed by acetyl-CoA C-acetyltransferase: BV210_01410, BV210_01950, BV210_16905, BV210_16995, BV210_17405.
* Acetate <=> Acetyl-CoA. Succinyl-CoA + Acetate <=> Acetyl-CoA + Succinate (R10343, EC 2.8.3.18). Catalysed by succinyl-CoA:acetate CoA-transferase: BV210_04040.
* Acetyl-CoA => Malonyl-CoA. ATP + Acetyl-CoA + HCO3- <=> ADP + Orthophosphate + Malonyl-CoA (R00742, EC 6.4.1.2). Catalysed by acetyl-CoA/propionyl-CoA/long-chain acyl-CoA carboxylase, biotin carboxylase, biotin carboxyl carrier protein: BV210_16015, BV210_18745.
* Acetyl-CoA => alpha-Isopropylmalate. alpha-Isopropylmalate + CoA <=> Acetyl-CoA + 3-Methyl-2-oxobutanoic acid + H2O (R01213, EC 2.3.3.13). Catalysed by 2-isopropylmalate synthase: BV210_00315.
* (R)-Lactate => Pyruvate. (R)-Lactate + 2 Ferricytochrome c <=> Pyruvate + 2 Ferrocytochrome c + 2 H+ (R00197, EC 1.1.2.4). Catalysed by D-lactate dehydrogenase (cytochrome): BV210_16710.
* Oxaloacetate <=> Phosphoenolpyruvate. ATP + Oxaloacetate <=> ADP + Phosphoenolpyruvate + CO2 (R00341, EC 4.1.1.49). Catalysed by phosphoenolpyruvate carboxykinase (ATP): BV210_11845.
* Phosphoenolpyruvate => Pyruvate. Nucleoside triphosphate + Pyruvate <=> NDP + Phosphoenolpyruvate (R02320, EC 2.7.1.40). Catalysed by pyruvate kinase: BV210_12375.
* (S)-Malate <=> Fumarate. (S)-Malate <=> Fumarate + H2O (R01082, EC 4.2.1.2). Catalysed by fumarate hydratase, class II: aspA (BV210_16770).
* (S)-Lactate => Acetate. (S)-Lactate + Oxygen <=> Acetate + CO2 + H2O (R00319, EC 1.13.12.4). Catalysed by lactate 2-monooxygenase: BV210_14655.
* Acetaldehyde <=> Acetate. Acetaldehyde + NAD+ + H2O <=> Acetate + NADH + H+ (R00710, EC 1.2.1.3). Catalysed by aldehyde dehydrogenase (NAD+): BV210_04335, BV210_11150, BV210_14440, BV210_17450.
* Ethanol <=> Acetaldehyde. Ethanol + NAD+ <=> Acetaldehyde + NADH + H+ (R00754, EC 1.1.1.1). Catalysed by alcohol dehydrogenase, propanol-preferring: BV210_04805, BV210_09195.
* (R)-S-Lactoylglutathione => (R)-Lactate. (R)-S-Lactoylglutathione + H2O <=> Glutathione + (R)-Lactate (R01736, EC 3.1.2.6). Catalysed by hydroxyacylglutathione hydrolase: BV210_10910.
* (R)-S-Lactoylglutathione <=> Methylglyoxal. (R)-S-Lactoylglutathione <=> Glutathione + Methylglyoxal (R02530, EC 4.4.1.5). Catalysed by lactoylglutathione lyase: BV210_14300, BV210_16095.

[Compounds on the reference map, across all species]
Pyruvate; Acetyl-CoA; Acetate; Oxaloacetate; Succinate; Formate; Thiamin diphosphate; Phosphoenolpyruvate; Malonyl-CoA; Acetaldehyde; Fumarate; (S)-Malate; (S)-Lactate; Acetyl phosphate; (R)-Lactate; Acetoacetyl-CoA; (S)-Lactaldehyde; Ethanol; Methylglyoxal; (R)-Lactaldehyde; (R)-2-Hydroxybutane-1,2,4-tricarboxylate; (R)-2-Ethylmalate; alpha-Isopropylmalate; Acetylenedicarboxylate; (R)-S-Lactoylglutathione; 2-Hydroxyethylenedicarboxylate; 2-(alpha-Hydroxyethyl)thiamine diphosphate; Acetyl adenylate; 2-Propylmalate; Enzyme N6-(lipoyl)lysine; Enzyme N6-(dihydrolipoyl)lysine; [Dihydrolipoyllysine-residue acetyltransferase] S-acetyldihydrolipoyllysine

[Modules complete in this genome]
* Pyruvate oxidation, pyruvate => acetyl-CoA (M00307)

[Related pathways]
* Glycolysis / Gluconeogenesis; Citrate cycle (TCA cycle); Fatty acid biosynthesis; Alanine, aspartate and glutamate metabolism; Glycine, serine and threonine metabolism; Valine, leucine and isoleucine biosynthesis; Lysine biosynthesis; Glyoxylate and dicarboxylate metabolism; Propanoate metabolism; Butanoate metabolism; Nicotinate and nicotinamide metabolism
